A KEGG organism pathway
Organism: Solea solea (common sole) (Eukaryotes > Animals > Fishes > other Teleostei)
The steps and any description are KEGG's general ones. This genome's genes are matched to them by orthology.

Reaction sequence 1
(1) C22970 => C22971. C22970 + H2O <=> C22971 + Hexadecanoic acid (R13398, EC 3.-.-.-). Catalysed by GPI inositol-deacylase: pgap1 (131451088).
(2) C22971 => C22963. C22971 + H2O <=> C22963 + Ethanolamine phosphate (R13399, EC 3.1.-.-). Catalysed by ethanolamine phosphate phosphodiesterase: mppe1 (131467638).
(3) C22963 => C22964. C22963 + H2O <=> C22964 + Unsaturated fatty acid (R13394, EC 3.1.1.-). Catalysed by post-GPI attachment to proteins factor 3: pgap3 (131448933).
(4) C22964 => C22965. C22964 + Stearoyl-CoA <=> C22965 + CoA (R13396, EC 2.3.1.-). Catalysed by post-GPI attachment to proteins factor 2: pgap2 (131458483), 131462179.

Reaction sequence 2 (genes listed for only part of it)
(1) 1-Phosphatidyl-D-myo-inositol => (GlcNAc)1 (Ino-P)1. UDP-N-acetyl-D-glucosamine + 1-Phosphatidyl-D-myo-inositol <=> UDP + G00143 (R05916, EC 2.4.1.198). Catalysed by phosphatidylinositol N-acetylglucosaminyltransferase subunit A: piga (131455634); phosphatidylinositol N-acetylglucosaminyltransferase subunit H: pigh (131443465); phosphatidylinositol N-acetylglucosaminyltransferase subunit C: pigc (131465747); phosphatidylinositol N-acetylglucosaminyltransferase subunit Q: pigq (131475742); phosphatidylinositol N-acetylglucosaminyltransferase subunit P: pigp (131448200); dolichol phosphate-mannose biosynthesis regulatory protein: dpm2 (131445954); phosphatidylinositol N-acetylglucosaminyltransferase subunit Y: 131470545.
(2) (GlcNAc)1 (Ino-P)1 => (GlcN)1 (Ino-P)1. G00143 + H2O <=> G00144 + Acetate (R05917, EC 3.5.1.89). Catalysed by N-acetylglucosaminylphosphatidylinositol deacetylase: pigl (131458913).
(3) (GlcN)1 (Ino-P)1 => (GlcN)1 (Ino(acyl)-P)1. Reaction R05918. No gene is listed for this step.
(4) (GlcN)1 (Ino(acyl)-P)1 => (GlcN)1 (Ino(acyl)-P)1 (Man)1. Dolichyl phosphate D-mannose + G00145 <=> Dolichyl phosphate + G00146 (R05919, EC 2.4.1.-). Catalysed by GPI mannosyltransferase 1 subunit M: pigm (131456421); GPI mannosyltransferase 1 subunit X: pigx (131465326).
(5) (GlcN)1 (Ino(acyl)-P)1 (Man)1 <=> (GlcN)1 (Ino(acyl)-P)1 (Man)2. G00146 + Dolichyl phosphate D-mannose <=> G13128 + Dolichyl phosphate (R12350, EC 2.4.1.-). Catalysed by GPI mannosyltransferase 2: pigv (131471926).
(6) (GlcN)1 (Ino(acyl)-P)1 (Man)2 <=> (GlcN)1 (Ino(acyl)-P)1 (Man)2 (EtN)1 (P)1. G13128 + Phosphatidylethanolamine <=> G00148 + 1,2-Diacyl-sn-glycerol (R12351, EC 2.7.-.-). Catalysed by GPI ethanolamine phosphate transferase 1: pign (131469668).
(7) (GlcN)1 (Ino(acyl)-P)1 (Man)2 (EtN)1 (P)1 => (GlcN)1 (Ino(acyl)-P)1 (Man)3 (EtN)1 (P)1. Dolichyl phosphate D-mannose + G00148 <=> Dolichyl phosphate + G00149 (R05922, EC 2.4.1.-). Catalysed by GPI mannosyltransferase 3: pigb (131459556).
(8) (GlcN)1 (Ino(acyl)-P)1 (Man)3 (EtN)1 (P)1 => (GlcN)1 (Ino(acyl)-P)1 (Man)3 (EtN)2 (P)2. Phosphatidylethanolamine + G00149 <=> 1,2-Diacyl-sn-glycerol + G13044 (R08107, EC 2.7.-.-). Catalysed by GPI ethanolamine phosphate transferase 2/3 subunit F: pigf (131449005); GPI ethanolamine phosphate transferase 3 subunit O: pigo (131446566).
(9) (GlcN)1 (Ino(acyl)-P)1 (Man)3 (EtN)2 (P)2 => (GlcN)1 (Ino(acyl)-P)1 (Man)3 (EtN)3 (P)3. Phosphatidylethanolamine + G13044 <=> 1,2-Diacyl-sn-glycerol + G13152 (R12702, EC 2.7.-.-). Catalysed by GPI ethanolamine phosphate transferase 2/3 subunit F: pigf; ethanolamine phosphate transferase 2 subunit G: pigg (131472723).

Further reactions
(GlcN)1 (Ino(acyl)-P)1 (Man)4 (EtN)1 (P)1 + Phosphatidylethanolamine => (GlcN)1 (Ino(acyl)-P)1 (Man)4 (EtN)2 (P)2. Phosphatidylethanolamine + G00140 <=> 1,2-Diacyl-sn-glycerol + G00141 (R05923, EC 2.7.-.-). Catalysed by GPI ethanolamine phosphate transferase 2/3 subunit F: pigf; GPI ethanolamine phosphate transferase 3 subunit O: pigo.
(GlcN)1 (Ino(acyl)-P)1 (Man)4 (EtN)2 (P)2 + Phosphatidylethanolamine => (GlcN)1 (Ino(acyl)-P)1 (Man)4 (EtN)3 (P)3. Phosphatidylethanolamine + G00141 <=> 1,2-Diacyl-sn-glycerol + G00151 (R05924, EC 2.7.-.-). Catalysed by GPI ethanolamine phosphate transferase 2/3 subunit F: pigf; ethanolamine phosphate transferase 2 subunit G: pigg.
C22972 => Hexadecanoic acid + C22966. C22972 + H2O <=> C22966 + Hexadecanoic acid (R12687, EC 3.-.-.-). Catalysed by GPI inositol-deacylase: pgap1.
C22966 => C22967. C22966 + H2O <=> C22967 + Unsaturated fatty acid (R13395, EC 3.1.1.-). Catalysed by post-GPI attachment to proteins factor 3: pgap3.
(GlcN)1 (Man)3 (EtN)2 (P)2 (protein)1 (Ino-P)1 => (GalNAc)1 (GlcN)1 (Man)3 (EtN)2 (P)2 (protein)1 (Ino-P)1. UDP-N-acetyl-D-galactosamine + G13046 <=> UDP + G13350 (R13390). Catalysed by post-GPI attachment to proteins factor 4: pgap4 (131467089).
(GalNAc)1 (GlcN)1 (Man)3 (EtN)2 (P)2 (protein)1 (Ino-P)1 => (Gal)1 (GalNAc)1 (GlcN)1 (Man)3 (EtN)2 (P)2 (protein)1 (Ino-P)1. UDP-D-galactose + G13350 <=> UDP + G13351 (R13391, EC 2.4.1.62). Catalysed by ganglioside galactosyltransferase: b3galt4 (131468700).

Other genes on the map
gpaa1 (131462479): GPI-anchor transamidase subunit GAA1 [K05289]
pigk (131469726): GPI-anchor transamidase subunit K [K05290]
pigs (131458704): GPI-anchor transamidase subunit S [K05291]
pigt (131468881): GPI-anchor transamidase subunit T [K05292]
pigu (131460352): GPI-anchor transamidase subunit U [K05293]

This pathway is Glycosylphosphatidylinositol (GPI)-anchor biosynthesis - Solea solea (common sole).
KEGG pathway ssoe00563
Class: Metabolism > Glycan biosynthesis and metabolism

Modules complete in this genome
GPI-anchor remodeling (M00983)
